Homologous recombination - Alistipes finegoldii
KEGG pathway afd03440
Organism: Alistipes finegoldii (Prokaryotes > Bacteria > Bacteroidota > Alistipes)
Derived from the reference map by orthology, which does not show that the pathway is active here.
Class: Genetic Information Processing > Replication and repair

Homologous recombination (HR) is essential for the accurate repair of DNA double-strand breaks (DSBs), potentially lethal lesions. HR takes place in the late S-G2 phase of the cell cycle and involves the generation of a single-stranded region of DNA, followed by strand invasion, formation of a Holliday junction, DNA synthesis using the intact strand as a template, branch migration and resolution. It is investigated that RecA/Rad51 family proteins play a central role. The breast cancer susceptibility protein Brca2 and the RecQ helicase BLM (Bloom syndrome mutated) are tumor suppressors that maintain genome integrity, at least in part, through HR.

## Genes
* Alfi_1254: polyribonucleotide nucleotidyltransferase [K00962; EC 2.7.7.8]
* Alfi_0447: Holliday junction endonuclease RuvC [K01159; EC 3.1.21.10]
* Alfi_0469: replicative DNA helicase [K02314; EC 5.6.2.3]
* Alfi_1634: primary replicative DNA helicase [K02314; EC 5.6.2.3]
* Alfi_2530: DNA primase, catalytic core [K02316; EC 2.7.7.101]
* Alfi_1499: DNA polymerase I [K02335; EC 2.7.7.7]
* Alfi_3144: DNA polymerase III, alpha subunit [K02337; EC 2.7.7.7]
* Alfi_3099: DNA polymerase III, beta subunit [K02338; EC 2.7.7.7]
* Alfi_0441: DNA polymerase III, delta subunit [K02340; EC 2.7.7.7]
* Alfi_1407: DNA polymerase III, gamma/tau subunit [K02341; EC 2.7.7.7]
* Alfi_2684: DNA polymerase III epsilon subunit-like 3'-5' exonuclease [K02342; EC 2.7.7.7]
* Alfi_3100: DNA polymerase III epsilon subunit-like 3'-5' exonuclease [K02342; EC 2.7.7.7]
* Alfi_1155: DNA polymerase III, subunit gamma/tau [K02343; EC 2.7.7.7]
* Alfi_0551: topoisomerase IA [K03169; EC 5.6.2.1]
* Alfi_0524: DNA repair protein SbcC/Rad50 [K03546]
* Alfi_2517: Holliday junction DNA helicase subunit RuvB [K03551; EC 5.6.2.4]
* Alfi_0008: recombination protein RecA [K03553]
* Alfi_0173: regulatory protein [K03565]
* Alfi_1389: DNA repair protein RecO (recombination protein O) [K03584]
* Alfi_1162: DNA replication and repair protein RecF [K03629]
* Alfi_0945: DNA repair protein RecN (Recombination protein N) [K03631]
* Alfi_0109: ATP-dependent DNA helicase, RecQ family [K03654; EC 5.6.2.4]
* Alfi_0167: ATP-dependent DNA helicase RecQ [K03654; EC 5.6.2.4]
* Alfi_1265: ATP-dependent DNA helicase RecG [K03655; EC 5.6.2.4]
* Alfi_1568: DNA/RNA helicase, superfamily I [K03657; EC 5.6.2.4]
* Alfi_1632: replication restart DNA helicase PriA [K04066; EC 5.6.2.4]
* Alfi_1171: recombination protein RecR [K06187]
* Alfi_1509: single-stranded-DNA-specific exonuclease [K07462; EC 3.1.-.-]
